Mucin type O-glycan biosynthesis - Nestor notabilis (Kea)
KEGG pathway nnt00512
Organism: Nestor notabilis (Kea) (Eukaryotes > Animals > Birds > Psittaciformes)
Derived from the reference map by orthology, which does not show that the pathway is active here.
Class: Metabolism > Glycan biosynthesis and metabolism

O-glycans are a class of glycans that modify serine or threonine residues of proteins. Biosynthesis of O-glycans starts from the transfer of N-acetylgalactosamine (GalNAc) to serine or threonine. The first GalNAc may be extended with sugars including galactose, N-acetylglucosamine, fucose, or sialic acid, but not mannose, glucose, or xylose. Depending on the sugars added, there are four common O-glycan core structures, cores 1 through 4, and an additional four, cores 5 though 8. Mucins are highly O-glycosylated glycoproteins ubiquitous in mucous secretions on cell surfaces and in body fluids. Mucin O-glycans can be branched, and many sugars or groups of sugars are antigenic. Important modifications of mucin O-glycans include O-acetylation of sialic acid and O-sulfation of galactose and N-acetylglucosamine.

## O-glycan biosynthesis, mucin type core (module M00056, partly present)
1. [Protein]-L-serine + UDP-N-acetyl-D-galactosamine => Tn antigen. UDP-N-acetyl-D-galactosamine + [Protein]-L-serine <=> UDP + Tn antigen (R05907, EC 2.4.1.41). Catalysed by polypeptide N-acetylgalactosaminyltransferase: GALNT3 (104399996), GALNT4 (104401228), GALNT5 (104401467), 104401998, GALNT7 (104402522), 104403275, GALNT16 (104403491), 104404214, GALNT11 (104405606), GALNT12 (104406253), GALNT14 (104407084), GALNT17 (104407301), GALNT15 (104408462), GALNT1 (104409642), GALNT18 (104410952), GALNT8 (104412447), GALNT2 (104412731), 104413212.
2. Tn antigen => Thomsen-Friedenreich antigen. UDP-D-galactose + Tn antigen <=> UDP + Thomsen-Friedenreich antigen (R05908, EC 2.4.1.122). Catalysed by glycoprotein-N-acetylgalactosamine 3-beta-galactosyltransferase: C1GALT1 (104399383); C1GALT1-specific chaperone 1: C1GALT1C1 (104406089).
3. Thomsen-Friedenreich antigen => (Gal)1 (GalNAc)1 (GlcNAc)1 (Ser/Thr)1. UDP-N-acetyl-D-glucosamine + Thomsen-Friedenreich antigen <=> UDP + G00025 (R05912, EC 2.4.1.102). Catalysed by beta-1,3-galactosyl-O-glycosyl-glycoprotein beta-1,6-N-acetylglucosaminyltransferase: GCNT1 (104413060); beta-1,6-N-acetylglucosaminyltransferase 4: GCNT4 (104405203).
4. From the product of step 1: Tn antigen => (GalNAc)1 (GlcNAc)1 (Ser/Thr)1. Reaction R05909. No gene is listed for this step.
5. (GalNAc)1 (GlcNAc)1 (Ser/Thr)1 => (GalNAc)1 (GlcNAc)2 (Ser/Thr)1. Reaction R05915. No gene is listed for this step.
6. From the product of step 1: Tn antigen => (GalNAc)1 (GlcNAc)1 (Ser/Thr)1. UDP-N-acetyl-D-glucosamine + Tn antigen <=> UDP + G00031 (R05910, EC 2.4.1.102). Catalysed by beta-1,3-galactosyl-O-glycosyl-glycoprotein beta-1,6-N-acetylglucosaminyltransferase: GCNT1.

## Further reactions
- Tn antigen => Sialyl-Tn antigen. CMP-N-acetylneuraminate + Tn antigen <=> CMP + Sialyl-Tn antigen (R05911, EC 2.4.3.3). Catalysed by alpha-N-acetylgalactosaminide alpha-2,6-sialyltransferase (sialyltransferase 7A): ST6GALNAC1 (104405583).
- Thomsen-Friedenreich antigen => Sialyl T antigen. CMP-N-acetylneuraminate + Thomsen-Friedenreich antigen <=> CMP + Sialyl T antigen (R05913, EC 2.4.3.4). Catalysed by beta-galactoside alpha-2,3-sialyltransferase (sialyltransferase 4A): ST3GAL1 (104410944); beta-galactoside alpha-2,3-sialyltransferase (sialyltransferase 4B): 104410777.
- Sialyl T antigen => (Gal)1 (GalNAc)1 (Neu5Ac)2 (Ser/Thr)1. CMP-N-acetylneuraminate + Sialyl T antigen <=> CMP + G00027 (R05914, EC 2.4.3.3, 2.4.3.7). Catalysed by N-acetylgalactosaminide alpha-2,6-sialyltransferase (sialyltransferase 7C): ST6GALNAC3 (104401980); alpha-N-acetylgalactosaminide alpha-2,6-sialyltransferase (sialyltransferase 7A): ST6GALNAC1; alpha-N-acetylgalactosaminide alpha-2,6-sialyltransferase (sialyltransferase 7B): ST6GALNAC2 (104405575).
- Thomsen-Friedenreich antigen => (Gal)1 (GalNAc)1 (Neu5Ac)1 (Ser/Thr)1. CMP-N-acetylneuraminate + Thomsen-Friedenreich antigen <=> CMP + G10794 (R12704, EC 2.4.3.3). Catalysed by alpha-N-acetylgalactosaminide alpha-2,6-sialyltransferase (sialyltransferase 7A): ST6GALNAC1; alpha-N-acetylgalactosaminide alpha-2,6-sialyltransferase (sialyltransferase 7B): ST6GALNAC2.
- (GalNAc)1 (GlcNAc)1 (Ser/Thr)1 => (Gal)1 (GalNAc)1 (GlcNAc)1 (Ser/Thr)1. UDP-D-galactose + G00031 <=> UDP + G00032 (R07628, EC 2.4.1.-). Catalysed by beta-1,4-galactosyltransferase 5: B4GALT5 (104408248).
